farnesene biosynthesis

Organism: Oryza nivara
Source: OnivaraCyc enzyme list, placed on PMN pathways by enzyme name (computationally predicted pathway/genome database)

Steps:
1. (2E,6E)-farnesyl diphosphate => (E,E)-α-farnesene + diphosphate (EC 4.2.3.46; RXN-8574)
   no enzyme is linked to this step in the database
2. (2E,6E)-farnesyl diphosphate => (E)-β-farnesene + diphosphate (EC 4.2.3.47; RXN-8422)
   enzyme: (E)-beta-farnesene synthase, encoded by ONIVA02G17280, ONIVA02G17320, ONIVA06G22070
3. (2E,6E)-farnesyl diphosphate => (Z,E)-α-farnesene + diphosphate (EC 4.2.3; RXN-8931)
   no enzyme is linked to this step in the database
   follows step 1

Genes (3): ONIVA02G17280, ONIVA02G17320, ONIVA06G22070

Identifier: PWY-5725
Pathway class: Generation of Precursor Metabolites and Energy; Sesquiterpenoid Biosynthesis
Linked pathways: (2E,6E)-farnesyl diphosphate -> trans, trans-farnesyl diphosphate biosynthesis
Evidence in the reference record: experimental
References: PMID 15918888

Summary (from the reference record of this pathway):
Farnesenes are a group of closely related sesquiterpenoids and occur as α- and β- isomers. The α-farnesene can exist in four isomeric forms, (E,E)-α-farnesene, (E,Z), (Z,Z), and (Z,E)-α-farnesene, of these, the most abundant one is (E,E)-alpha;-farnesene. (E,E)-α-farnesene is produced by a number of plant tissues in response to herbivory, wounding, pathogen and general defense [PMID 15896363] and it is emitted as an attractant in codling moth and is a sex pheromone in mice [PMID 1798765]. There is also evidence for differential levels of α-farnesene emissions from the flowers of various ecotypes of Arabidopsis, but it is unclear whether this is the E,E or E,Z form of the compound [PMID 15918888]. (E)-β-farnesene is regarded as an alarm pheromone of aphids and wild potato (S. barthaultii) releases this compound from its trichomes as a defense against aphids. This compound can also be detected in the set of volatiles emitted from Arabidopsis flowers [PMID 15918888]. Biosynthesis of (E,E)-α-farnesene has been extensively studied in apples as they result in a serious physiological condition called scald, affecting the commercial aspects of fruit storage and saleability [PMID 14740213]. Accumulation of (E,E)-α-farnesene is in the the epidermal and hypodermal cell layers of fruits, and high levels are reported in the epicuticular coating of scald-susceptible apples during the first weeks of storage [PMID 14740213]. Farnesenes are synthesized via the mevalonate pathway I through trans, trans-farnesyl diphosphate biosynthesis and the final rate limiting enzyme (farnesene synthase) converts (2E,6E)-farnesyl diphosphate into farnesene.
